A KEGG organism pathway
Organism: Frischella perrara (Prokaryotes > Bacteria > other Gammaproteobacteria > Frischella)
Derived from the reference map by orthology, which does not show that the pathway is active here.

## Reactions
  L-Leucine <=> 4-Methyl-2-oxopentanoate. L-Leucine + 2-Oxoglutarate <=> 4-Methyl-2-oxopentanoate + L-Glutamate (R01090, EC 2.6.1.42). Catalysed by branched-chain amino acid aminotransferase: FPB0191_01698.
  Enzyme N6-(dihydrolipoyl)lysine => Enzyme N6-(lipoyl)lysine. Enzyme N6-(dihydrolipoyl)lysine + NAD+ <=> Enzyme N6-(lipoyl)lysine + NADH + H+ (R07618, EC 1.8.1.4). Catalysed by dihydrolipoyl dehydrogenase: FPB0191_01575.
  Acetyl-CoA <=> Acetoacetyl-CoA. 2 Acetyl-CoA <=> CoA + Acetoacetyl-CoA (R00238, EC 2.3.1.9). Catalysed by acetyl-CoA C-acetyltransferase: FPB0191_00607, FPB0191_00683.
  L-Valine <=> 3-Methyl-2-oxobutanoic acid. L-Valine + 2-Oxoglutarate <=> 3-Methyl-2-oxobutanoic acid + L-Glutamate (R01214, EC 2.6.1.42). Catalysed by branched-chain amino acid aminotransferase: FPB0191_01698.
  L-Isoleucine <=> (S)-3-Methyl-2-oxopentanoic acid. L-Isoleucine + 2-Oxoglutarate <=> (S)-3-Methyl-2-oxopentanoic acid + L-Glutamate (R02199, EC 2.6.1.42). Catalysed by branched-chain amino acid aminotransferase: FPB0191_01698.
  L-3-Aminoisobutanoate <=> (S)-Methylmalonate semialdehyde. L-3-Aminoisobutanoate + 2-Oxoglutarate <=> (S)-Methylmalonate semialdehyde + L-Glutamate (R04188, EC 2.6.1.22). Catalysed by 4-aminobutyrate aminotransferase / (S)-3-amino-2-methylpropionate transaminase / 5-aminovalerate transaminase: FPB0191_00527.

The pathway described above: Valine, leucine and isoleucine degradation - Frischella perrara
KEGG pathway fpp00280
Class: Metabolism > Amino acid metabolism
